Histidine metabolism in unclassified Ruminococcus (metagenomic species pangenome msp_2211)
Subsystem of Gut microbiome atlas model msp_2211, a genome-scale metabolic model of unclassified Ruminococcus (metagenomic species pangenome msp_2211). It holds 5 reactions.
The model file names no subsystems; reactions are grouped by the subsystem or pathway that their identifiers have in BiGG, VMH, KEGG or MetaCyc, so a group may be only a fragment of its pathway.

- ATP + PRPP -> PPi + Phosphoribosyl-ATP in the cytosol. 1-(5-Phospho-D-ribosyl)-ATP:pyrophosphate phosphoribosyl-transferase (EC 2.4.2.17), no gene assigned.
- H2O + 4-Imidazolone-5-propanoate -> N-Formimino-L-glutamate in the cytosol. 4-imidazolone-5-propanoate amidohydrolase (EC 3.5.2.7), no gene assigned.
- H2O + L-histidinol-phosphate -> Phosphate + H+ + L-Histidinol in the cytosol. L-Histidinol-phosphate phosphohydrolase (EC 3.1.3.15), no gene assigned.
- 2-Oxoglutarate + L-histidinol-phosphate <-> L-Glutamate + imidazole acetol-phosphate in the cytosol. 5-Amino-2-oxopentanoate:2-oxoglutarate aminotransferase (EC 2.6.1.9), no gene assigned.
- L-Glutamine + phosphoribulosylformimino-AICAR-phosphate -> L-Glutamate + H+ + D-erythro-imidazol-glycerol-phosphate + AICAR in the cytosol. Imidazole-glycerol-3-phosphate synthase (EC 2.4.2.-, 4.1.3.-, 4.3.2.10), no gene assigned.